# mRNA surveillance pathway - Oenanthe melanoleuca (Eastern black-eared wheatear)
KEGG pathway oma03015
Organism: Oenanthe melanoleuca (Eastern black-eared wheatear) (Eukaryotes > Animals > Birds > Passeriformes)
The steps and any description are KEGG's general ones. This genome's genes are matched to them by orthology.
Class: Genetic Information Processing > Translation

The mRNA surveillance pathway is a quality control mechanism that detects and degrades abnormal mRNAs. These pathways include nonsense-mediated mRNA decay (NMD), nonstop mRNA decay (NSD), and no-go decay (NGD). NMD is a mechanism that eliminates mRNAs containing premature translation-termination codons (PTCs). In vertebrates, PTCs trigger efficient NMD when located upstream of an exon junction complex (EJC). Upf3, together with Upf1 and Upf2, may signal the presence of the PTC to the 5'end of the transcript, resulting in decapping and rapid exonucleolytic digestion of the mRNA. In the NSD pathway, which targets mRNAs lacking termination codons, the ribosome is believed to translate through the 3' untranslated region and stall at the end of the poly(A) tail. NSD involves an eRF3-like protein, Ski7p, which is hypothesized to bind the empty A site of the ribosome and recruit the exosome to degrade the mRNA from the 3' end. NGD targets mRNAs with stalls in translation elongation for endonucleolytic cleavage in a process involving the Dom34 and Hbs1 proteins.

[Interactions and regulation (reference wiring, genes placed by orthology)]
* NCBP1 binds NCBP2 and UPF1.
* NUDT21 binds CPSF7/CPSF6.
* CLP1 binds PCF11.
* The complex of FIP1L1/130253289 [FIP1L1] + CPSF3 + 130266828 [CPSF2] + CPSF1 + CPSF4L/CPSF4 binds the complex of WDR33 + WDR82 + PPP1CC/PPP1CB/PPP1CA + SSU72.
* SYMPK binds the complex of CSTF1 + CSTF2 + CSTF3.
* MSI1/MSI2/DAZAP1 binds PABPC1L/PABPC4/PABPC1.
* ETF1 binds the complex of UPF1 + UPF3A/UPF3B.
* The complex of UPF1 + UPF3A/UPF3B binds GSPT1.
* GSPT1 binds PABPC1L/PABPC4/PABPC1.
* SMG1 binds PPP2CB group (PPP2CB, PPP2CA, PPP2R2A, PPP2R2C, PPP2R2D, PPP2R2B, PPP2R3B, PPP2R3C, PPP2R5D, PPP2R5A, PPP2R5E, PPP2R5C, 130256990 [PPP2R3]) and SMG7.
* SMG1 activates UPF1 by phosphorylation and binding.
* SMG7 binds SMG5 and UPF1.
* SMG5 binds UPF1.
* PPP2CB group binds SMG5 and SMG6.
* SMG6 binds UPF1.
* HBS1L binds PELO.

[Genes]
* NCBP1 (130264809): nuclear cap-binding protein subunit 1 [K12882]
* NCBP2 (130253267): nuclear cap-binding protein subunit 2 [K12883]
* UPF3A (130266569): regulator of nonsense transcripts 3A isoform X1 [K14328]
* UPF3B (130253143): regulator of nonsense transcripts 3B [K14328]
* RBM8A (130263455): RNA-binding protein 8A [K12876]
* MAGOH (130255948): protein mago nashi homolog [K12877]
* CASC3 (130263870): protein CASC3 isoform X1 [K14323]
* EIF4A3 (130251131): eukaryotic initiation factor 4A-III [K13025; EC 5.6.2.7]
* SAP18 (130258183): histone deacetylase complex subunit SAP18 [K14324]
* PNN (130253760): pinin [K13114]
* RNPS1 (130259218): RNA-binding protein with serine-rich domain 1 [K14325]
* ALYREF (130260648): THO complex subunit 4 [K12881]
* 130261622: ATP-dependent RNA helicase DDX19B [K18655; EC 5.6.2.7]
* GLE1 (130260150): mRNA export factor GLE1 [K18723]
* NXT2 (130253223): NTF2-related export protein 2 isoform X1 [K14285]
* 130262933: spliceosome RNA helicase DDX39B [K12812; EC 5.6.2.7]
* PYM1 (130265735): partner of Y14 and mago [K14294]
* SRRM1 (130262202): serine/arginine repetitive matrix protein 1 isoform X1 [K13171]
* RNGTT (130250614): mRNA-capping enzyme [K13917; EC 2.7.7.50, 3.6.1.74]
* RNMT (130250350): mRNA cap guanine-N7 methyltransferase [K00565; EC 2.1.1.56]
* TARDBP (130261839): TAR DNA-binding protein 43 [K23600]
* PABPN1L (130257930): embryonic polyadenylate-binding protein 2 isoform X1 [K14396]
* NUDT21 (130257663): cleavage and polyadenylation specificity factor subunit 5 [K14397]
* CPSF7 (130253994): cleavage and polyadenylation specificity factor subunit 7 isoform X1 [K14398]
* CPSF6 (130264476): cleavage and polyadenylation specificity factor subunit 6 isoform X1 [K14398]
* PAPOLG (130250960): poly(A) polymerase gamma isoform X1 [K14376; EC 2.7.7.19]
* PAPOLA (130253791): poly(A) polymerase alpha isoform X1 [K14376; EC 2.7.7.19]
* CLP1 (130254143): polyribonucleotide 5'-hydroxyl-kinase Clp1 [K14399; EC 2.7.1.78]
* PCF11 (130248427): pre-mRNA cleavage complex 2 protein Pcf11 [K14400]
* CPSF1 (130262618): LOW QUALITY PROTEIN: cleavage and polyadenylation specificity factor subunit 1 [K14401]
* 130266828: cleavage and polyadenylation specificity factor subunit 2 [K14402]
* CPSF3 (130251688): cleavage and polyadenylation specificity factor subunit 3 isoform X1 [K14403; EC 3.1.27.-]
* CPSF4L (130260676): putative cleavage and polyadenylation specificity factor subunit 4-like protein [K14404]
* CPSF4 (130259012): cleavage and polyadenylation specificity factor subunit 4 isoform X1 [K14404]
* FIP1L1 (130252681): pre-mRNA 3'-end-processing factor FIP1 isoform X1 [K14405]
* 130253289: pre-mRNA 3'-end-processing factor FIP1-like isoform X1 [K14405]
* WDR33 (130256549): pre-mRNA 3' end processing protein WDR33 [K15542]
* WDR82 (130258286): WD repeat-containing protein 82 [K14962]
* PPP1CC (130259893): serine/threonine-protein phosphatase PP1-gamma catalytic subunit [K06269; EC 3.1.3.16]
* PPP1CB (130250597): serine/threonine-protein phosphatase PP1-beta catalytic subunit [K06269; EC 3.1.3.16]
* PPP1CA (130253394): serine/threonine-protein phosphatase PP1-alpha catalytic subunit [K06269; EC 3.1.3.16]
* SSU72 (130261651): RNA polymerase II subunit A C-terminal domain phosphatase SSU72 [K15544; EC 3.1.3.16]
* CSTF1 (130261222): cleavage stimulation factor subunit 1 isoform X1 [K14406]
* CSTF2 (130252986): cleavage stimulation factor subunit 2 isoform X1 [K14407]
* CSTF3 (130254413): cleavage stimulation factor subunit 3 [K14408]
* SYMPK (130263355): symplekin [K06100]
* MSI1 (130259811): RNA-binding protein Musashi homolog 1 isoform X1 [K14411]
* MSI2 (130260887): RNA-binding protein Musashi homolog 2 isoform X1 [K14411]
* DAZAP1 (130264579): DAZ-associated protein 1 isoform X1 [K14411]
* PABPC1L (130261327): polyadenylate-binding protein 1-like [K13126]
* PABPC4 (130262210): polyadenylate-binding protein 4 isoform X1 [K13126]
* PABPC1 (130248763): polyadenylate-binding protein 1 [K13126]
* ETF1 (130258627): eukaryotic peptide chain release factor subunit 1 [K03265]
* GSPT1 (130259184): eukaryotic peptide chain release factor GTP-binding subunit ERF3A [K03267]
* UPF1 (130264603): regulator of nonsense transcripts 1 isoform X1 [K14326; EC 5.6.2.5, 5.6.2.3]
* SMG1 (130259141): serine/threonine-protein kinase SMG1 [K08873; EC 2.7.11.1]
* SMG7 (130256182): nonsense-mediated mRNA decay factor SMG7 isoform X1 [K14409]
* SMG5 (130263200): nonsense-mediated mRNA decay factor SMG5 isoform X1 [K11125]
* SMG6 (130260765): telomerase-binding protein EST1A [K11124; EC 3.1.-.-]
* PPP2CB (130252394): serine/threonine-protein phosphatase 2A catalytic subunit beta isoform [K04382; EC 3.1.3.16]
* PPP2CA (130258941): serine/threonine-protein phosphatase 2A catalytic subunit alpha isoform [K04382; EC 3.1.3.16]
* PPP2R2A (130262004): serine/threonine-protein phosphatase 2A 55 kDa regulatory subunit B alpha isoform isoform X1 [K04354]
* PPP2R2C (130252707): protein phosphatase 2, regulatory subunit B, gamma isoform X1 [K04354]
* PPP2R2D (130254596): serine/threonine-protein phosphatase 2A 55 kDa regulatory subunit B delta isoform isoform X1 [K04354]
* PPP2R2B (130258819): serine/threonine-protein phosphatase 2A 55 kDa regulatory subunit B beta isoform isoform X1 [K04354]
* PPP2R3B (130251722): serine/threonine-protein phosphatase 2A regulatory subunit B'' subunit beta isoform X1 [K11583]
* 130256990: serine/threonine-protein phosphatase 2A regulatory subunit B'' subunit alpha-like isoform X1 [K11583]
* PPP2R3C (130253974): serine/threonine-protein phosphatase 2A regulatory subunit B'' subunit gamma isoform X1 [K11583]
* PPP2R5D (130251816): serine/threonine-protein phosphatase 2A 56 kDa regulatory subunit delta isoform isoform X1 [K11584]
* PPP2R5A (130251924): serine/threonine-protein phosphatase 2A 56 kDa regulatory subunit alpha isoform [K11584]
* PPP2R5E (130253500): serine/threonine-protein phosphatase 2A 56 kDa regulatory subunit epsilon isoform isoform X1 [K11584]
* PPP2R5C (130254445): serine/threonine-protein phosphatase 2A 56 kDa regulatory subunit gamma isoform isoform X1 [K11584]
* HBS1L (130250697): HBS1-like protein isoform X1 [K14416]
* PELO (130265635): protein pelota homolog [K06965]

[Related pathways]
* Nucleocytoplasmic transport; RNA degradation; Spliceosome
